Organism: Takifugu bimaculatus. Proteins placed by automatic annotation (unreviewed entries).

Other members. Genes: fugu_008863 (A0A4Z2AYH9), fugu_009063 (A0A4Z2AZ24), fugu_005722 (A0A4Z2B568), fugu_005698 (A0A4Z2B5R3), fugu_005484 (A0A4Z2BBH4), fugu_005482 (A0A4Z2BBJ9), fugu_018827 (A0A4Z2BJU5), fugu_017842 (A0A4Z2BS76), fugu_015882 (A0A4Z2BVH6), fugu_015799 (A0A4Z2BWM8), fugu_014608 (A0A4Z2C2A2), fugu_013651 (A0A4Z2C4J8), fugu_009877 (A0A4Z2CE30), fugu_000754 (A0A4Z2CHU4)

Pathway: glycosylphosphatidylinositol-anchor biosynthesis (glycolipid biosynthesis) in Takifugu bimaculatus.
